MapMan bin: Polyamine metabolism > putrescine biosynthesis > plastidial/nuclear pathway > agmatine iminohydrolase
Species: Carica papaya
Database: MapMan bin assignment (PLAZA 5.0)
Identifier: 8.1.1.2
Parent bin: Polyamine metabolism > putrescine biosynthesis > plastidial/nuclear pathway

Genes assigned to this bin (2):
- Cpa.g.c37454
- Cpa.g.c37318
